# Cell cycle > organelle machineries > organelle fission > mitochondrion and peroxisome division > DRP3 dynamin-like protein

Organism: Ostreococcus lucimarinus
Source: MapMan bin assignment (Mercator4 X4, Ensembl Plants 39)

Genes assigned to this bin (1):
- OSTLU_29011 (predicted protein)

Identifier: 13.5.2.1.1
Parent bin: Cell cycle > organelle machineries > organelle fission > mitochondrion and peroxisome division
